L-phenylalanine degradation in Brachionus plicatilis

Class: Amino-acid degradation. Proteins placed by automatic annotation (unreviewed entries).

Sub-pathway: acetoacetate and fumarate from L-phenylalanine
Step 1 of 6: phenylalanine 4-monooxygenase (EC 1.14.16.1). Genes: BpHYR1_008074 (A0A3M7RQA0)
  (6R)-L-erythro-5,6,7,8-tetrahydrobiopterin + L-phenylalanine + O2 = (4aS,6R)-4a-hydroxy-L-erythro-5,6,7,8-tetrahydrobiopterin + L-tyrosine [RHEA:20273]
Step 2 of 6: tyrosine transaminase (EC 2.6.1.5); aromatic-amino-acid transaminase (EC 2.6.1.57). Genes: BpHYR1_052089 (A0A3M7RQ02)
  L-tyrosine + 2-oxoglutarate = 3-(4-hydroxyphenyl)pyruvate + L-glutamate [RHEA:15093]
Step 5 of 6: maleylacetoacetate isomerase (EC 5.2.1.2). Genes: A0A3G2JSF3, A0A3G2JSH7, A0A3G2JSH8, BpHYR1_005200 (A0A3M7PAD3), BpHYR1_003719 (A0A3M7QTK1), BpHYR1_025420 (A0A3M7RBG8), BpHYR1_008406 (A0A3M7RME0)
  4-maleylacetoacetate = 4-fumarylacetoacetate [RHEA:14817]
Step 5 of 6: maleylacetoacetate isomerase (EC 5.2.1.2); glutathione transferase (EC 2.5.1.18). Genes: BpHYR1_003718 (A0A3M7QU68)
  4-maleylacetoacetate = 4-fumarylacetoacetate [RHEA:14817]
  RX + glutathione = an S-substituted glutathione + a halide anion + H(+) [RHEA:16437]
Step 6 of 6: fumarylacetoacetase (EC 3.7.1.2). Genes: BpHYR1_041024 (A0A3M7RTW6)
  4-fumarylacetoacetate + H2O = acetoacetate + fumarate + H(+) [RHEA:10244]

Not placed at a step:
Other members. Genes: A0A3G2JSI0, BpHYR1_036211 (A0A3M7S3V7)
